# Starch and sucrose metabolism - Draconibacterium halophilum
KEGG pathway drc00500
Organism: Draconibacterium halophilum (Prokaryotes > Bacteria > Bacteroidota > Draconibacterium)
Derived from the reference map by orthology, which does not show that the pathway is active here.
Only part of this genome's gene assignments is listed here.
Class: Metabolism > Carbohydrate metabolism

[Reactions]
Starch => Maltodextrin. Starch + n H2O <=> (n+1) Maltodextrin (R11261, EC 3.2.1.68). Catalysed by isoamylase: glgX (G0Q07_15725).
1-alpha-D-[(1->4)-alpha-D-Glucosyl](n-1)-alpha-D-glucopyranoside => alpha,alpha-Trehalose. 1-alpha-D-[(1->4)-alpha-D-Glucosyl](n-1)-alpha-D-glucopyranoside + H2O <=> alpha,alpha-Trehalose + Maltodextrin (R11256, EC 3.2.1.141). Catalysed by maltooligosyltrehalose trehalohydrolase: treZ (G0Q07_15730).
D-Glucose 1-phosphate => UDP-glucose. UTP + D-Glucose 1-phosphate <=> Diphosphate + UDP-glucose (R00289, EC 2.7.7.9). Catalysed by UTP--glucose-1-phosphate uridylyltransferase: galU (G0Q07_10130).
Starch => D-Glucose 1-phosphate. Starch + Orthophosphate <=> Amylose + D-Glucose 1-phosphate (R02111, EC 2.4.1.1). Catalysed by 4-alpha-glucanotransferase: malQ (G0Q07_13225); pullulanase: pulA (G0Q07_00460).
D-Glucose 1-phosphate => CDP-glucose. CTP + D-Glucose 1-phosphate <=> Diphosphate + CDP-glucose (R00956, EC 2.7.7.33). Catalysed by glucose-1-phosphate cytidylyltransferase: rfbF (G0Q07_02745).
D-Glucose => D-Glucose 6-phosphate. ATP + D-Glucose <=> ADP + D-Glucose 6-phosphate (R00299, EC 2.7.1.1). Catalysed by hexokinase: G0Q07_18530.
D-Glucose 6-phosphate <=> D-Fructose 6-phosphate (R00771, EC 5.3.1.9). Catalysed by glucose-6-phosphate isomerase: pgi (G0Q07_05465).
Cellobiose => D-Glucose. Cellobiose + H2O <=> 2 D-Glucose (R00306, EC 3.2.1.21). Catalysed by beta-glucosidase: G0Q07_01970, G0Q07_10205, G0Q07_11585.
Cellulose => Cellodextrin. Cellulose + H2O <=> Cellulose + Cellodextrin (R11307, EC 3.2.1.4). Catalysed by endoglucanase: G0Q07_13320, G0Q07_13620.
Cellodextrin => Cellobiose + D-Glucose. Cellodextrin + (n-2) H2O <=> (n-2) D-Glucose + Cellobiose (R02887, EC 3.2.1.21). Catalysed by beta-glucosidase: G0Q07_01970, G0Q07_10205, G0Q07_11585.
Cellodextrin <=> Cellobiose (R11308, EC 3.2.1.4). Catalysed by endoglucanase: G0Q07_13320, G0Q07_13620.
Starch <=> Dextrin + Maltose (R02112, EC 3.2.1.1). Catalysed by maltose alpha-D-glucosyltransferase / alpha-amylase: treS (G0Q07_15740).
Maltose <=> alpha,alpha-Trehalose (R01557, EC 5.4.99.16). Catalysed by maltose alpha-D-glucosyltransferase / alpha-amylase: treS.
Maltose => D-Glucose + Amylose. Amylose + n D-Glucose <=> n Maltose (R05196, EC 2.4.1.25). Catalysed by 4-alpha-glucanotransferase: malQ.
Maltodextrin => Maltose. Maltodextrin + H2O <=> Maltose (R11262, EC 3.2.1.1). Catalysed by maltose alpha-D-glucosyltransferase / alpha-amylase: treS.
D-Fructose => D-Fructose 6-phosphate. ATP + D-Fructose <=> ADP + D-Fructose 6-phosphate (R00760, EC 2.7.1.1, 2.7.1.4). Catalysed by hexokinase: G0Q07_18530; fructokinase: G0Q07_05400, G0Q07_08215, G0Q07_16205.
beta-D-Glucoside => D-Glucose. beta-D-Glucoside + H2O <=> D-Glucose + ROH (R03527, EC 3.2.1.21). Catalysed by beta-glucosidase: G0Q07_01970, G0Q07_10205, G0Q07_11585.
